Chromatin organisation > histone chaperone activities
Galdieria sulphuraria, MapMan bin assignment (Mercator4 X4, Ensembl Plants 39)

Identifier: 12.2
Parent bin: Chromatin organisation
Child terms with annotated genes: Chromatin organisation > histone chaperone activities > CAF1 histone chaperone complex (4); Chromatin organisation > histone chaperone activities > FACT histone chaperone complex (2); Chromatin organisation > histone chaperone activities > ASF1-type histone chaperone (1); Chromatin organisation > histone chaperone activities > HIRA-type histone chaperone (1); Chromatin organisation > histone chaperone activities > NASP-type histone chaperone (1); Chromatin organisation > histone chaperone activities > SPT6-type histone chaperone (1)

Chromatin organisation > histone chaperone activities > CAF1 histone chaperone complex (4):
Gasu_12570, Gasu_40920, Gasu_48060, Gasu_48070

Chromatin organisation > histone chaperone activities > FACT histone chaperone complex (2):
- Gasu_47530 (uncharacterized protein)
- Gasu_57330 (structure-specific recognition protein 1)

Chromatin organisation > histone chaperone activities > ASF1-type histone chaperone (1):
- Gasu_31030 (histone chaperone ASF1)

Chromatin organisation > histone chaperone activities > HIRA-type histone chaperone (1):
Gasu_49810

Chromatin organisation > histone chaperone activities > NASP-type histone chaperone (1):
Gasu_56690

Chromatin organisation > histone chaperone activities > SPT6-type histone chaperone (1):
- Gasu_18600 (transcription elongation factor SPT6)
